Organism: Chordeiles acutipennis. Proteins placed by automatic annotation (unreviewed entries).

Member: 3-hydroxyacyl-[acyl-carrier-protein] dehydratase (EC 4.2.1.59); 3-oxoacyl-[acyl-carrier-protein] reductase (EC 1.1.1.100); beta-ketoacyl-[acyl-carrier-protein] synthase I (EC 2.3.1.41); [acyl-carrier-protein] S-malonyltransferase (EC 2.3.1.39); enoyl-[acyl-carrier-protein] reductase (NADPH, Re-specific) (EC 1.3.1.39); enoyl-[acyl-carrier-protein] reductase (EC 1.3.1.104); oleoyl-[acyl-carrier-protein] hydrolase (EC 3.1.2.14); [acyl-carrier-protein] S-acetyltransferase (EC 2.3.1.38). Genes: Fasn (CHOACU_R14742, A0A7L0TXY7)
  a (3R)-hydroxyacyl-[ACP] = a (2E)-enoyl-[ACP] + H2O [RHEA:13097]
  (3R)-hydroxydecanoyl-[ACP] = (2E)-decenoyl-[ACP] + H2O [RHEA:41860]
  a (3R)-hydroxyacyl-[ACP] + NADP(+) = a 3-oxoacyl-[ACP] + NADPH + H(+) [RHEA:17397]
  a fatty acyl-[ACP] + malonyl-[ACP] + H(+) = a 3-oxoacyl-[ACP] + holo-[ACP] + CO2 [RHEA:22836]
  holo-[ACP] + malonyl-CoA = malonyl-[ACP] + CoA [RHEA:41792]
  tetradecanoyl-[ACP] + malonyl-[ACP] + H(+) = 3-oxohexadecanoyl-[ACP] + holo-[ACP] + CO2 [RHEA:41900]
  decanoyl-[ACP] + malonyl-[ACP] + H(+) = 3-oxododecanoyl-[ACP] + holo-[ACP] + CO2 [RHEA:41868]
  hexanoyl-[ACP] + malonyl-[ACP] + H(+) = 3-oxooctanoyl-[ACP] + holo-[ACP] + CO2 [RHEA:41836]
  octanoyl-[ACP] + malonyl-[ACP] + H(+) = 3-oxodecanoyl-[ACP] + holo-[ACP] + CO2 [RHEA:41852]
  dodecanoyl-[ACP] + malonyl-[ACP] + H(+) = 3-oxotetradecanoyl-[ACP] + holo-[ACP] + CO2 [RHEA:41884]
  butanoyl-[ACP] + malonyl-[ACP] + H(+) = 3-oxohexanoyl-[ACP] + holo-[ACP] + CO2 [RHEA:41820]
  a 2,3-saturated acyl-[ACP] + NADP(+) = a (2E)-enoyl-[ACP] + NADPH + H(+) [RHEA:22564]
  (3R)-hydroxyhexadecanoyl-[ACP] = (2E)-hexadecenoyl-[ACP] + H2O [RHEA:41908]
  (3R)-hydroxybutanoyl-[ACP] = (2E)-butenoyl-[ACP] + H2O [RHEA:41808]
  (3R)-hydroxyhexanoyl-[ACP] = (2E)-hexenoyl-[ACP] + H2O [RHEA:41828]
  3-oxodecanoyl-[ACP] + NADPH + H(+) = (3R)-hydroxydecanoyl-[ACP] + NADP(+) [RHEA:41856]
  3-oxooctanoyl-[ACP] + NADPH + H(+) = (3R)-hydroxyoctanoyl-[ACP] + NADP(+) [RHEA:41840]
  (3R)-hydroxytetradecanoyl-[ACP] = (2E)-tetradecenoyl-[ACP] + H2O [RHEA:41892]
  (2E)-butenoyl-[ACP] + NADPH + H(+) = butanoyl-[ACP] + NADP(+) [RHEA:41812]
  3-oxobutanoyl-[ACP] + NADPH + H(+) = (3R)-hydroxybutanoyl-[ACP] + NADP(+) [RHEA:41804]
  (3R)-hydroxyoctanoyl-[ACP] = (2E)-octenoyl-[ACP] + H2O [RHEA:41844]
  (3R)-hydroxydodecanoyl-[ACP] = (2E)-dodecenoyl-[ACP] + H2O [RHEA:41876]
  3-oxohexanoyl-[ACP] + NADPH + H(+) = (3R)-hydroxyhexanoyl-[ACP] + NADP(+) [RHEA:41824]
  hexadecanoyl-[ACP] + malonyl-[ACP] + H(+) = 3-oxooctadecanoyl-[ACP] + holo-[ACP] + CO2 [RHEA:41916]
  3-oxohexadecanoyl-[ACP] + NADPH + H(+) = (3R)-hydroxyhexadecanoyl-[ACP] + NADP(+) [RHEA:41904]
  hexadecanoyl-[ACP] + H2O = hexadecanoate + holo-[ACP] + H(+) [RHEA:41932]
  3-oxooctadecanoyl-[ACP] + NADPH + H(+) = (3R)-hydroxyoctadecanoyl-[ACP] + NADP(+) [RHEA:41920]
  (2E)-octenoyl-[ACP] + NADPH + H(+) = octanoyl-[ACP] + NADP(+) [RHEA:41848]
  (3R)-hydroxyoctadecanoyl-[ACP] = (2E)-octadecenoyl-[ACP] + H2O [RHEA:41924]
  tetradecanoyl-[ACP] + H2O = tetradecanoate + holo-[ACP] + H(+) [RHEA:30123]
  (2E)-hexenoyl-[ACP] + NADPH + H(+) = hexanoyl-[ACP] + NADP(+) [RHEA:41832]
  (2E)-hexadecenoyl-[ACP] + NADPH + H(+) = hexadecanoyl-[ACP] + NADP(+) [RHEA:41912]
  (2E)-octadecenoyl-[ACP] + NADPH + H(+) = octadecanoyl-[ACP] + NADP(+) [RHEA:41928]
  holo-[ACP] + acetyl-CoA = acetyl-[ACP] + CoA [RHEA:41788]
  3-oxododecanoyl-[ACP] + NADPH + H(+) = (3R)-hydroxydodecanoyl-[ACP] + NADP(+) [RHEA:41872]
  acetyl-[ACP] + malonyl-[ACP] + H(+) = 3-oxobutanoyl-[ACP] + holo-[ACP] + CO2 [RHEA:41800]
  3-oxotetradecanoyl-[ACP] + NADPH + H(+) = (3R)-hydroxytetradecanoyl-[ACP] + NADP(+) [RHEA:41888]
  (2E)-tetradecenoyl-[ACP] + NADPH + H(+) = tetradecanoyl-[ACP] + NADP(+) [RHEA:41896]
  (2E)-decenoyl-[ACP] + NADPH + H(+) = decanoyl-[ACP] + NADP(+) [RHEA:41864]
  (2E)-dodecenoyl-[ACP] + NADPH + H(+) = dodecanoyl-[ACP] + NADP(+) [RHEA:41880]
Member: [acyl-carrier-protein] S-malonyltransferase (EC 2.3.1.39). Genes: Mcat (CHOACU_R06563, A0A7L0U361)
  holo-[ACP] + malonyl-CoA = malonyl-[ACP] + CoA [RHEA:41792]
Member: very-long-chain (3R)-3-hydroxyacyl-CoA dehydratase (EC 4.2.1.134). Genes: Hacd3 (CHOACU_R13852, A0A7L0U9X0), Hacd2 (CHOACU_R04023, A0A7L0UCF7), Hacd1 (CHOACU_R07007, A0A7L0UDJ6), Hacd4 (CHOACU_R04269, A0A7L0UIQ7)
  a very-long-chain (3R)-3-hydroxyacyl-CoA = a very-long-chain (2E)-enoyl-CoA + H2O [RHEA:45812]
  (3R)-hydroxyhexadecanoyl-CoA = (2E)-hexadecenoyl-CoA + H2O [RHEA:39159]

Pathway: fatty acid biosynthesis (lipid metabolism) in Chordeiles acutipennis.
